Organism: Eragrostis curvula
Source: MapMan bin assignment (PLAZA 5.0)

Elicitor peptide precursor (5):
EJB05_16550, EJB05_09442, EJB05_34423, EJB05_09428, EJB05_44941

Pep-elicitor peptide receptor kinase (5):
EJB05_48849, EJB05_48858, EJB05_49390, EJB05_49456, EJB05_49458

MapMan bin: External stimuli response > damage
Identifier: 26.8
Parent bin: External stimuli response
Child terms with annotated genes: External stimuli response > damage > elicitor peptide precursor (proPEP) (5); External stimuli response > damage > Pep-elicitor peptide receptor kinase (PEPR) (5)
